GMP biosynthesis in Hypocryptadius cinnamomeus

Class: Purine metabolism. Proteins placed by automatic annotation (unreviewed entries).

Sub-pathway: GMP from XMP (L-Gln route)
Step 1 of 1: GMP synthase (glutamine-hydrolyzing) (EC 6.3.5.2). Genes: Gmps (HYPCIN_R06159, A0A7L2PY62)
  XMP + L-glutamine + ATP + H2O = GMP + L-glutamate + AMP + diphosphate + 2 H(+) [RHEA:11680]
